IMP biosynthesis via de novo pathway in Adhaeribacter swui

Class: Purine metabolism. Proteins placed by automatic annotation (unreviewed entries).

Sub-pathway: IMP from 5-formamido-1-(5-phospho-D-ribosyl)imidazole-4-carboxamide
Step 1 of 1: IMP cyclohydrolase (EC 3.5.4.10); phosphoribosylaminoimidazolecarboxamide formyltransferase (EC 2.1.2.3). Genes: purH (HUW51_09375, A0A7G7GF49)
  IMP + H2O = 5-formamido-1-(5-phospho-D-ribosyl)imidazole-4-carboxamide [RHEA:18445]
  (6R)-10-formyltetrahydrofolate + 5-amino-1-(5-phospho-beta-D-ribosyl)imidazole-4-carboxamide = 5-formamido-1-(5-phospho-D-ribosyl)imidazole-4-carboxamide + (6S)-5,6,7,8-tetrahydrofolate [RHEA:22192]

Sub-pathway: N(1)-(5-phospho-D-ribosyl)glycinamide from 5-phospho-alpha-D-ribose 1-diphosphate
Step 2 of 2: phosphoribosylamine--glycine ligase (EC 6.3.4.13). Genes: purD (HUW51_22145, A0A7G7GDQ3)
  5-phospho-beta-D-ribosylamine + glycine + ATP = N(1)-(5-phospho-beta-D-ribosyl)glycinamide + ADP + phosphate + H(+) [RHEA:17453]

Sub-pathway: N(2)-formyl-N(1)-(5-phospho-D-ribosyl)glycinamide from N(1)-(5-phospho-D-ribosyl)glycinamide (10-formyl THF route)
Step 1 of 1: phosphoribosylglycinamide formyltransferase 1 (EC 2.1.2.2). Genes: purN (HUW51_09370, A0A7G7G6Z7)
  N(1)-(5-phospho-beta-D-ribosyl)glycinamide + (6R)-10-formyltetrahydrofolate = N(2)-formyl-N(1)-(5-phospho-beta-D-ribosyl)glycinamide + (6S)-5,6,7,8-tetrahydrofolate + H(+) [RHEA:15053]

Sub-pathway: 5-amino-1-(5-phospho-D-ribosyl)imidazole from N(2)-formyl-N(1)-(5-phospho-D-ribosyl)glycinamide
Step 1 of 2: phosphoribosylformylglycinamidine synthase (EC 6.3.5.3). Genes: purS (HUW51_02885, A0A7G7G3I5), purL (HUW51_14870, A0A7G7G9V8)
  N(2)-formyl-N(1)-(5-phospho-beta-D-ribosyl)glycinamide + L-glutamine + ATP + H2O = 2-formamido-N(1)-(5-O-phospho-beta-D-ribosyl)acetamidine + L-glutamate + ADP + phosphate + H(+) [RHEA:17129]
Step 1 of 2: phosphoribosylformylglycinamidine synthase (EC 6.3.5.3); glutaminase (EC 3.5.1.2). Genes: purQ (HUW51_02860, A0A7G7G3I0)
  N(2)-formyl-N(1)-(5-phospho-beta-D-ribosyl)glycinamide + L-glutamine + ATP + H2O = 2-formamido-N(1)-(5-O-phospho-beta-D-ribosyl)acetamidine + L-glutamate + ADP + phosphate + H(+) [RHEA:17129]
  L-glutamine + H2O = L-glutamate + NH4(+) [RHEA:15889]
Step 2 of 2: phosphoribosylformylglycinamidine cyclo-ligase (EC 6.3.3.1). Genes: HUW51_07610 (A0A7G7G615)
  2-formamido-N(1)-(5-O-phospho-beta-D-ribosyl)acetamidine + ATP = 5-amino-1-(5-phospho-beta-D-ribosyl)imidazole + ADP + phosphate + H(+) [RHEA:23032]

Sub-pathway: 5-amino-1-(5-phospho-D-ribosyl)imidazole-4-carboxylate from 5-amino-1-(5-phospho-D-ribosyl)imidazole (N5-CAIR route)
Step 1 of 2: 5-(carboxyamino)imidazole ribonucleotide synthase (EC 6.3.4.18). Genes: purK (HUW51_23550, A0A7G7GEF2)
  5-amino-1-(5-phospho-beta-D-ribosyl)imidazole + hydrogencarbonate + ATP = 5-carboxyamino-1-(5-phospho-D-ribosyl)imidazole + ADP + phosphate + 2 H(+) [RHEA:19317]
Step 2 of 2: 5-(carboxyamino)imidazole ribonucleotide mutase (EC 5.4.99.18). Genes: purE (HUW51_23545, A0A7G7GEF1)
  5-carboxyamino-1-(5-phospho-D-ribosyl)imidazole + H(+) = 5-amino-1-(5-phospho-D-ribosyl)imidazole-4-carboxylate [RHEA:13193]

Sub-pathway: 5-amino-1-(5-phospho-D-ribosyl)imidazole-4-carboxamide from 5-amino-1-(5-phospho-D-ribosyl)imidazole-4-carboxylate
Step 1 of 2: phosphoribosylaminoimidazolesuccinocarboxamide synthase (EC 6.3.2.6). Genes: purC (HUW51_23995, A0A7G7GEN5)
  5-amino-1-(5-phospho-D-ribosyl)imidazole-4-carboxylate + L-aspartate + ATP = (2S)-2-[5-amino-1-(5-phospho-beta-D-ribosyl)imidazole-4-carboxamido]succinate + ADP + phosphate + 2 H(+) [RHEA:22628]
Step 2 of 2: adenylosuccinate lyase (EC 4.3.2.2). Genes: purB (HUW51_18435, A0A7G7GBS6)
  (2S)-2-[5-amino-1-(5-phospho-beta-D-ribosyl)imidazole-4-carboxamido]succinate = 5-amino-1-(5-phospho-beta-D-ribosyl)imidazole-4-carboxamide + fumarate [RHEA:23920]
  N(6)-(1,2-dicarboxyethyl)-AMP = fumarate + AMP [RHEA:16853]

Sub-pathway: formate from 10-formyl-5,6,7,8-tetrahydrofolate
Step 1 of 1: formyltetrahydrofolate deformylase (EC 3.5.1.10). Genes: purU (HUW51_03485, A0A7G7G3U2)
  (6R)-10-formyltetrahydrofolate + H2O = (6S)-5,6,7,8-tetrahydrofolate + formate + H(+) [RHEA:19833]
